Complex: Predicted complex DCK-PLEKHG2
Organism: Homo sapiens
Complex Portal accession: CPX-18592

Components:
DCK (Deoxycytidine kinase, UniProt P27707)
PLEKHG2 (Pleckstrin homology domain-containing family G member 2, UniProt Q9H7P9)

hu.MAP: huMAP3_03805.1
Evidence: machine learning method evidence used in automatic assertion (ECO:0008004)